Valine, leucine and isoleucine biosynthesis - Mucilaginibacter ginsenosidivorax
KEGG pathway mgk00290
Organism: Mucilaginibacter ginsenosidivorax (Prokaryotes > Bacteria > Bacteroidota > Mucilaginibacter)
Genes are placed on KEGG's reference pathway by orthology. The organism may not use every step.
Class: Metabolism > Amino acid metabolism

Valine/isoleucine biosynthesis, pyruvate => valine / 2-oxobutanoate => isoleucine (module M00019, complete in this genome)
(1) Pyruvate => (S)-2-Acetolactate. (S)-2-Acetolactate + CO2 <=> 2 Pyruvate (R00226, EC 2.2.1.6). Catalysed by acetolactate synthase I/II/III large subunit: ilvB (FSB76_07380); acetolactate synthase I/III small subunit: ilvN (FSB76_07375).
(2) (S)-2-Acetolactate <=> 3-Hydroxy-3-methyl-2-oxobutanoic acid (R05071, EC 1.1.1.86). Catalysed by ketol-acid reductoisomerase: ilvC (FSB76_07370).
(3) 3-Hydroxy-3-methyl-2-oxobutanoic acid <=> (R)-2,3-Dihydroxy-3-methylbutanoate. (R)-2,3-Dihydroxy-3-methylbutanoate + NADP+ <=> 3-Hydroxy-3-methyl-2-oxobutanoic acid + NADPH + H+ (R04440, EC 1.1.1.86). Catalysed by ketol-acid reductoisomerase: ilvC.
  Alternative to steps 2-3: (S)-2-Acetolactate => (R)-2,3-Dihydroxy-3-methylbutanoate. (R)-2,3-Dihydroxy-3-methylbutanoate + NADP+ <=> (S)-2-Acetolactate + NADPH + H+ (R04439, EC 1.1.1.86). Catalysed by ketol-acid reductoisomerase: ilvC.
(4) (R)-2,3-Dihydroxy-3-methylbutanoate => 3-Methyl-2-oxobutanoic acid. (R)-2,3-Dihydroxy-3-methylbutanoate <=> 3-Methyl-2-oxobutanoic acid + H2O (R04441, EC 4.2.1.9). Catalysed by dihydroxy-acid dehydratase: ilvD (FSB76_07385).
(5) 3-Methyl-2-oxobutanoic acid => L-Valine. L-Valine + 2-Oxoglutarate <=> 3-Methyl-2-oxobutanoic acid + L-Glutamate (R01214, EC 2.6.1.42). Catalysed by branched-chain amino acid aminotransferase: FSB76_06210, FSB76_18720.
(6) New starting compound: 2-Oxobutanoate => (S)-2-Aceto-2-hydroxybutanoate. Pyruvate + 2-Oxobutanoate <=> (S)-2-Aceto-2-hydroxybutanoate + CO2 (R08648, EC 2.2.1.6). Catalysed by acetolactate synthase I/II/III large subunit: ilvB; acetolactate synthase I/III small subunit: ilvN.
(7) (S)-2-Aceto-2-hydroxybutanoate <=> (R)-3-Hydroxy-3-methyl-2-oxopentanoate (R05069, EC 1.1.1.86). Catalysed by ketol-acid reductoisomerase: ilvC.
(8) (R)-3-Hydroxy-3-methyl-2-oxopentanoate <=> (R)-2,3-Dihydroxy-3-methylpentanoate. (R)-2,3-Dihydroxy-3-methylpentanoate + NADP+ <=> (R)-3-Hydroxy-3-methyl-2-oxopentanoate + NADPH + H+ (R05068, EC 1.1.1.86). Catalysed by ketol-acid reductoisomerase: ilvC.
(9) (R)-2,3-Dihydroxy-3-methylpentanoate => (S)-3-Methyl-2-oxopentanoic acid. (R)-2,3-Dihydroxy-3-methylpentanoate <=> (S)-3-Methyl-2-oxopentanoic acid + H2O (R05070, EC 4.2.1.9). Catalysed by dihydroxy-acid dehydratase: ilvD.
(10) (S)-3-Methyl-2-oxopentanoic acid => L-Isoleucine. L-Isoleucine + 2-Oxoglutarate <=> (S)-3-Methyl-2-oxopentanoic acid + L-Glutamate (R02199, EC 2.6.1.42). Catalysed by branched-chain amino acid aminotransferase: FSB76_06210, FSB76_18720.

Leucine biosynthesis, 2-oxoisovalerate => 2-oxoisocaproate (module M00432, complete in this genome)
(1) 3-Methyl-2-oxobutanoic acid + Acetyl-CoA => alpha-Isopropylmalate. alpha-Isopropylmalate + CoA <=> Acetyl-CoA + 3-Methyl-2-oxobutanoic acid + H2O (R01213, EC 2.3.3.13). Catalysed by 2-isopropylmalate synthase: FSB76_07335.
(2) alpha-Isopropylmalate <=> (2R,3S)-3-Isopropylmalate. alpha-Isopropylmalate <=> 2-Isopropylmaleate + H2O (R03968, EC 4.2.1.33). Catalysed by 3-isopropylmalate/(R)-2-methylmalate dehydratase large subunit: leuC (FSB76_07365); 3-isopropylmalate/(R)-2-methylmalate dehydratase small subunit: leuD (FSB76_07355). Then: (2R,3S)-3-Isopropylmalate <=> 2-Isopropylmaleate + H2O (R04001, EC 4.2.1.33). Catalysed by 3-isopropylmalate/(R)-2-methylmalate dehydratase large subunit: leuC; 3-isopropylmalate/(R)-2-methylmalate dehydratase small subunit: leuD.
(3) (2R,3S)-3-Isopropylmalate => 4-Methyl-2-oxopentanoate. (2R,3S)-3-Isopropylmalate + NAD+ <=> (2S)-2-Isopropyl-3-oxosuccinate + NADH + H+ (R04426, EC 1.1.1.85). Catalysed by 3-isopropylmalate dehydrogenase: leuB (FSB76_07345). Then: 4-Methyl-2-oxopentanoate + CO2 <=> (2S)-2-Isopropyl-3-oxosuccinate (R01652). Non-enzymatic.

Isoleucine biosynthesis, pyruvate => 2-oxobutanoate (module M00535, partly present)
(1) Pyruvate => (R)-2-Methylmalate. Reaction R07399. No gene is listed for this step.
(2) (R)-2-Methylmalate => 2-Methylmaleate. (R)-2-Methylmalate <=> 2-Methylmaleate + H2O (R03896, EC 4.2.1.35). Catalysed by 3-isopropylmalate/(R)-2-methylmalate dehydratase large subunit: leuC; 3-isopropylmalate/(R)-2-methylmalate dehydratase small subunit: leuD.
(3) 2-Methylmaleate => D-erythro-3-Methylmalate. 2-Methylmaleate + H2O <=> D-erythro-3-Methylmalate (R03898, EC 4.2.1.35). Catalysed by 3-isopropylmalate/(R)-2-methylmalate dehydratase large subunit: leuC; 3-isopropylmalate/(R)-2-methylmalate dehydratase small subunit: leuD.
(4) D-erythro-3-Methylmalate => 2-Oxobutanoate. 2-Oxobutanoate + CO2 + NADH + H+ <=> D-erythro-3-Methylmalate + NAD+ (R00994, EC 1.1.1.85). Catalysed by 3-isopropylmalate dehydrogenase: leuB.

Further reactions
  L-Threonine => 2-Oxobutanoate. L-Threonine <=> 2-Oxobutanoate + Ammonia (R00996, EC 4.3.1.19). Catalysed by threonine dehydratase: ilvA (FSB76_07330).
  3-Methyl-2-oxobutanoic acid => L-Valine. L-Valine + H2O + NAD+ <=> 3-Methyl-2-oxobutanoic acid + Ammonia + NADH + H+ (R01434, EC 1.4.1.9). Catalysed by leucine dehydrogenase: FSB76_23630.
  (S)-3-Methyl-2-oxopentanoic acid => L-Isoleucine. L-Isoleucine + NAD+ + H2O <=> (S)-3-Methyl-2-oxopentanoic acid + Ammonia + NADH + H+ (R02196, EC 1.4.1.9). Catalysed by leucine dehydrogenase: FSB76_23630.
  L-Leucine <=> 4-Methyl-2-oxopentanoate. L-Leucine + H2O + NAD+ <=> 4-Methyl-2-oxopentanoate + Ammonia + NADH + H+ (R01088, EC 1.4.1.9). Catalysed by leucine dehydrogenase: FSB76_23630.
  L-Leucine <=> 4-Methyl-2-oxopentanoate. L-Leucine + 2-Oxoglutarate <=> 4-Methyl-2-oxopentanoate + L-Glutamate (R01090, EC 2.6.1.42). Catalysed by branched-chain amino acid aminotransferase: FSB76_06210, FSB76_18720.

Modules complete in this genome
  Valine/isoleucine biosynthesis, pyruvate => valine / 2-oxobutanoate => isoleucine (M00019)
  Isoleucine biosynthesis, threonine => 2-oxobutanoate => isoleucine (M00570)
  Leucine biosynthesis, 2-oxoisovalerate => 2-oxoisocaproate (M00432)
